# Prupe.8G230600 targets

Organism: Prunus persica
Source: PlantRegMap
Method: promoter scan with the factor's binding motif, no further support

Genes with the motif in their promoter (400):
Prupe.3G080600, Prupe.1G569100, Prupe.4G245100, Prupe.1G270300, Prupe.5G067400, Prupe.7G063700, Prupe.5G226700, Prupe.4G262200, Prupe.3G066700, Prupe.6G312200, Prupe.6G337500, Prupe.6G277000, Prupe.4G271300, Prupe.1G108600, Prupe.1G467400, Prupe.3G089300, Prupe.6G250900, Prupe.6G196000, Prupe.1G336700, Prupe.1G462800, Prupe.6G076100, Prupe.1G578700, Prupe.3G227600, Prupe.1G332400, Prupe.7G238700,
Prupe.1G289300, Prupe.1G314400, Prupe.1G520200, Prupe.2G231400, Prupe.5G048400, Prupe.1G052000, Prupe.4G260900, Prupe.8G124500, Prupe.2G270300, Prupe.1G032700, Prupe.2G228500, Prupe.3G288900, Prupe.1G353000, Prupe.1G353200, Prupe.2G098600, Prupe.2G024200, Prupe.7G081500, Prupe.5G024200, Prupe.2G042800, Prupe.2G176100, Prupe.4G066800, Prupe.1G340700, Prupe.5G055500, Prupe.1G089500, Prupe.1G496600,
Prupe.3G126700, Prupe.1G569300, Prupe.8G248400, Prupe.5G011100, Prupe.8G084200, Prupe.7G094300, Prupe.1G103600, Prupe.6G012800, Prupe.7G092200, Prupe.8G021200, Prupe.6G183800, Prupe.8G186300, Prupe.4G042400, Prupe.7G145300, Prupe.1G351400, Prupe.1G108500, Prupe.7G231900, Prupe.8G067100, Prupe.2G180400, Prupe.2G233900, Prupe.1G421500, Prupe.1G536000, Prupe.3G044200, Prupe.6G178800, Prupe.2G103400,
Prupe.6G172000, Prupe.8G082200, Prupe.7G262900, Prupe.5G215400, Prupe.3G151800, Prupe.1G296700, Prupe.7G024400, Prupe.1G278600, Prupe.2G072800, Prupe.2G026100, Prupe.2G330200, Prupe.8G088600, Prupe.6G022900, Prupe.8G162900, Prupe.3G294300, Prupe.8G022900, Prupe.3G102600, Prupe.3G209300, Prupe.8G236700, Prupe.4G089900, Prupe.2G160400, Prupe.4G183600, Prupe.2G111900, Prupe.2G044600, Prupe.6G173300,
Prupe.6G179500, Prupe.8G249000, Prupe.3G099000, Prupe.6G123000, Prupe.6G280100, Prupe.7G018100, Prupe.1G281800, Prupe.2G258000, Prupe.5G067600, Prupe.1G429700, Prupe.4G273500, Prupe.2G299100, Prupe.4G215500, Prupe.1G428200, Prupe.6G247200, Prupe.6G168700, Prupe.1G154900, Prupe.8G015700, Prupe.7G252400, Prupe.7G211900, Prupe.1G193100, Prupe.8G046200, Prupe.8G152800, Prupe.3G009000, Prupe.1G312000,
Prupe.6G307600, Prupe.6G291200, Prupe.1G000500, Prupe.5G073200, Prupe.8G008400, Prupe.7G105700, Prupe.4G052100, Prupe.1G200300, Prupe.1G432600, Prupe.7G200900, Prupe.3G298500, Prupe.2G301700, Prupe.7G042800, Prupe.1G341700, Prupe.3G009400, Prupe.8G265300, Prupe.6G000100, Prupe.6G018100, Prupe.1G440700, Prupe.1G146500, Prupe.7G203000, Prupe.2G268000, Prupe.4G110700, Prupe.3G085700, Prupe.2G194200,
Prupe.4G236400, Prupe.7G268400, Prupe.5G241800, Prupe.4G289400, Prupe.7G228900, Prupe.2G227700, Prupe.1G230400, Prupe.4G107800, Prupe.6G217100, Prupe.8G239800, Prupe.1G486300, Prupe.6G145800, Prupe.8G264300, Prupe.3G009500, Prupe.8G161800, Prupe.2G081500, Prupe.6G207900, Prupe.3G170100, Prupe.2G131200, Prupe.1G184300, Prupe.1G499500, Prupe.7G141000, Prupe.1G354400, Prupe.1G144900, Prupe.1G548500,
Prupe.7G053200, Prupe.6G187700, Prupe.4G036300, Prupe.5G011600, Prupe.6G308900, Prupe.7G136900, Prupe.5G075200, Prupe.3G284700, Prupe.6G322400, Prupe.3G099400, Prupe.2G066000, Prupe.8G219400, Prupe.5G038300, Prupe.4G101100, Prupe.6G146600, Prupe.8G239500, Prupe.2G254300, Prupe.6G077400, Prupe.1G212300, Prupe.8G170900, Prupe.7G068000, Prupe.3G269000, Prupe.1G540000, Prupe.7G227300, Prupe.7G166700,
Prupe.3G246100, Prupe.4G102400, Prupe.7G224700, Prupe.6G248700, Prupe.1G561100, Prupe.2G252100, Prupe.3G016100, Prupe.4G279300, Prupe.1G376500, Prupe.3G259600, Prupe.7G231700, Prupe.4G235800, Prupe.7G040600, Prupe.8G253500, Prupe.1G087800, Prupe.4G012200, Prupe.2G194300, Prupe.5G072100, Prupe.6G107700, Prupe.7G041100, Prupe.1G289500, Prupe.6G104200, Prupe.7G154700, Prupe.3G233000, Prupe.3G128600,
Prupe.3G099500, Prupe.8G258600, Prupe.3G126200, Prupe.5G024800, Prupe.7G212600, Prupe.3G301400, Prupe.2G253200, Prupe.4G023500, Prupe.4G124200, Prupe.1G185600, Prupe.8G158600, Prupe.7G030100, Prupe.1G373900, Prupe.2G272000, Prupe.2G160300, Prupe.2G131100, Prupe.6G176700, Prupe.5G067300, Prupe.7G227100, Prupe.2G103200, Prupe.6G076700, Prupe.6G265700, Prupe.6G114200, Prupe.1G496300, Prupe.6G229800,
Prupe.7G060300, Prupe.4G230000, Prupe.3G284000, Prupe.2G114500, Prupe.1G572500, Prupe.7G241600, Prupe.4G216900, Prupe.4G009000, Prupe.4G261700, Prupe.2G096900, Prupe.7G030200, Prupe.6G021900, Prupe.3G018700, Prupe.7G255500, Prupe.2G263500, Prupe.6G171900, Prupe.7G240300, Prupe.4G101300, Prupe.1G223200, Prupe.1G106500, Prupe.3G060800, Prupe.1G122800, Prupe.1G320800, Prupe.1G355200, Prupe.7G190600,
Prupe.7G262800, Prupe.2G265800, Prupe.3G018800, Prupe.1G557700, Prupe.8G065700, Prupe.2G218200, Prupe.6G168000, Prupe.1G415000, Prupe.1G434500, Prupe.6G256800, Prupe.2G257000, Prupe.5G214800, Prupe.7G116100, Prupe.4G198300, Prupe.6G331400, Prupe.8G202300, Prupe.2G103300, Prupe.3G064300, Prupe.4G138800, Prupe.7G154600, Prupe.6G236300, Prupe.5G049700, Prupe.6G359200, Prupe.6G194700, Prupe.4G114100,
Prupe.2G325100, Prupe.7G013500, Prupe.2G122400, Prupe.8G073200, Prupe.8G057900, Prupe.1G420700, Prupe.7G238600, Prupe.8G088500, Prupe.4G047500, Prupe.3G006600, Prupe.8G106000, Prupe.6G141400, Prupe.6G336000, Prupe.1G559600, Prupe.1G139000, Prupe.3G202600, Prupe.8G057200, Prupe.2G098500, Prupe.3G026200, Prupe.3G260500, Prupe.4G053500, Prupe.2G326500, Prupe.1G076600, Prupe.5G001700, Prupe.6G039300,
Prupe.3G281600, Prupe.5G115200, Prupe.1G382600, Prupe.4G267600, Prupe.2G295200, Prupe.3G053100, Prupe.7G107100, Prupe.3G284100, Prupe.7G161200, Prupe.1G520100, Prupe.1G391900, Prupe.3G301300, Prupe.8G181300, Prupe.7G067500, Prupe.6G261800, Prupe.1G464700, Prupe.1G049300, Prupe.7G268000, Prupe.1G202900, Prupe.3G257100, Prupe.5G239300, Prupe.8G122700, Prupe.6G132600, Prupe.3G293000, Prupe.6G291300,
Prupe.7G255900, Prupe.1G554800, Prupe.1G409000, Prupe.7G062600, Prupe.8G136700, Prupe.2G157600, Prupe.2G280200, Prupe.5G113900, Prupe.4G231400, Prupe.2G083600, Prupe.1G500100, Prupe.4G262600, Prupe.3G051600, Prupe.1G510600, Prupe.7G059600, Prupe.8G226700, Prupe.1G299700, Prupe.7G059700, Prupe.2G024100, Prupe.1G320100, Prupe.1G509200, Prupe.8G221100, Prupe.6G319600, Prupe.8G009200, Prupe.7G207900,
Prupe.1G273100, Prupe.8G206800, Prupe.7G057500, Prupe.2G280300, Prupe.1G208900, Prupe.8G230400, Prupe.4G107700, Prupe.4G275000, Prupe.8G040800, Prupe.8G149400, Prupe.2G167300, Prupe.6G067200, Prupe.4G124100, Prupe.8G125100, Prupe.3G036200, Prupe.2G233800, Prupe.5G135300, Prupe.5G188900, Prupe.7G204200, Prupe.2G147200, Prupe.8G189400, Prupe.3G144200, Prupe.1G545600, Prupe.2G154000, Prupe.2G130800
